Lipopolysaccharide biosynthesis in Thiocapsa rosea

Class: Bacterial outer membrane biogenesis. Proteins placed by automatic annotation (unreviewed entries).

Member: 3-deoxy-8-phosphooctulonate synthase (EC 2.5.1.55). Genes: kdsA (BDD21_2503, A0A495V6R1)
  D-arabinose 5-phosphate + phosphoenolpyruvate + H2O = 3-deoxy-alpha-D-manno-2-octulosonate-8-phosphate + phosphate [RHEA:14053]
